Organism: Homo sapiens
Evidence: text mining, prediction, high-throughput screens or automatic expansion of pathway diagrams; not curated as such by hand

Text-mined or predicted regulation:
1. Transcription factors without a cited paper, each regulates transcription of [this gene product]: E2F6, MAX, NRF1 [ENCODE-proximal]; EGR1, MITF [PAZAR, DoRothEA confidence D]; SREBF2 [ReMap, DoRothEA confidence D]

Target: TAOK2
Identifier: Q9UL54
Protein name: Serine/threonine-protein kinase TAO2